Arginine biosynthesis in Candidatus Bathyarchaeota archaeon

Genome GCA_020341775.1 (Other_Archaea); 4 of 12 orthologous groups present.

- ArgA, N-acetylglutamate synthase (COG1246; EC 2.3.1.1): JSW72_06535 (UCB59780.1, 314 aa)
- ArgE, Acetylornithine deacetylase (COG0624; EC 3.5.1.16): JSW72_00550 (UCB60589.1, 134 aa), JSW72_01005 (UCB60671.1, 473 aa), JSW72_04035 (UCB61227.1, 397 aa), JSW72_04085 (UCB61236.1, 400 aa), JSW72_04595 (UCB61333.1, 455 aa)
- CarB, Carbamoylphosphate synthase large subunit (COG0458; EC 6.3.5.5): JSW72_10450 (UCB60489.1, 357 aa)
- ArgF, Ornithine carbamoyltransferase (COG0078; EC 2.1.3.3): JSW72_06870 (UCB59839.1, 305 aa)
Not found in this genome: ArgJ (COG1364), ArgB (COG0548), ArgC (COG0002), ArgD (COG0160), ArgD (COG4992), CarA (COG0505), ArgG (COG0137), ArgH (COG0165)
